7,8-dihydroneopterin triphosphate biosynthesis in Lentzea tibetensis

Class: Cofactor biosynthesis. Proteins placed by automatic annotation (unreviewed entries).

Sub-pathway: 7,8-dihydroneopterin triphosphate from GTP
Step 1 of 1: GTP cyclohydrolase I (EC 3.5.4.16). Genes: folE (FKR81_14250, A0A563EUW2)
  GTP + H2O = 7,8-dihydroneopterin 3'-triphosphate + formate + H(+) [RHEA:17473]
